Organism: Ceratophyllum demersum
Source: MapMan bin assignment (PLAZA 5.0)

Genes assigned to this bin (2):
- CDE05G0460
- CDE05G2945

MapMan bin: RNA biosynthesis > RNA polymerase II-dependent transcription > transcription initiation > TFIIe basal transcription factor heterodimer > subunit alpha
Identifier: 15.3.3.3.1
Parent bin: RNA biosynthesis > RNA polymerase II-dependent transcription > transcription initiation > TFIIe basal transcription factor heterodimer
